Organism: Hymenobacter taeanensis. Proteins placed by automatic annotation (unreviewed entries).

Sub-pathway: L-alanine and anthranilate from L-kynurenine
Step 1 of 1: kynureninase (EC 3.7.1.3). Genes: kynU (HMJ29_08310, A0A6M6BIP9)
  3-hydroxy-L-kynurenine + H2O = 3-hydroxyanthranilate + L-alanine + H(+) [RHEA:25143]
  L-kynurenine + H2O = anthranilate + L-alanine + H(+) [RHEA:16813]

Pathway: L-kynurenine degradation (amino-acid degradation) in Hymenobacter taeanensis.
